Reactions with no subsystem in Lachancea fermentati (part 4 of 19)
Subsystem of ecModel_batch_curated (Yeast-Species-GEMs, ec_Lachancea_fermentati_GEM), a genome-scale metabolic model of Lachancea fermentati. It holds 3516 reactions and 670 genes.

reaction | equation | compartment | EC | gene rule | PMID
r_4090: diglyceride (1-16:1, 2-16:1) [endoplasmic reticulum membrane] SLIME rxn | diglyceride (1-16:1, 2-16:1) [endoplasmic reticulum membrane] → 0.56489 diglyceride backbone [endoplasmic reticulum membrane] + 0.508826 C16:1 chain [cytoplasm] | several | - | - | -
r_3555_REV: diglyceride (1-16:1, 2-16:1) transport, cytoplasm-ER membrane (reversible) | diglyceride (1-16:1, 2-16:1) [endoplasmic reticulum membrane] → diglyceride (1-16:1, 2-16:1) [cytoplasm] | several | - | - | -
r_3555: diglyceride (1-16:1, 2-16:1) transport, cytoplasm-ER membrane | diglyceride (1-16:1, 2-16:1) [cytoplasm] → diglyceride (1-16:1, 2-16:1) [endoplasmic reticulum membrane] | several | - | - | -
r_3589: diglyceride (1-16:1, 2-16:1) transport, cytoplasm-lipid particle | diglyceride (1-16:1, 2-16:1) [cytoplasm] → diglyceride (1-16:1, 2-16:1) [lipid particle] | several | - | - | -
r_3589_REV: diglyceride (1-16:1, 2-16:1) transport, cytoplasm-lipid particle (reversible) | diglyceride (1-16:1, 2-16:1) [lipid particle] → diglyceride (1-16:1, 2-16:1) [cytoplasm] | several | - | - | -
r_3641_REV: diglyceride (1-16:1, 2-16:1) transport, nucleus-cytoplasm (reversible) | diglyceride (1-16:1, 2-16:1) [cytoplasm] → diglyceride (1-16:1, 2-16:1) [nucleus] | several | - | - | -
r_3641: diglyceride (1-16:1, 2-16:1) transport, nucleus-cytoplasm | diglyceride (1-16:1, 2-16:1) [nucleus] → diglyceride (1-16:1, 2-16:1) [cytoplasm] | several | - | - | -
r_3673_REV: diglyceride (1-16:1, 2-16:1) transport, mitochondrial membrane-cytoplasm (reversible) | diglyceride (1-16:1, 2-16:1) [cytoplasm] → diglyceride (1-16:1, 2-16:1) [mitochondrial membrane] | several | - | - | -
r_3673: diglyceride (1-16:1, 2-16:1) transport, mitochondrial membrane-cytoplasm | diglyceride (1-16:1, 2-16:1) [mitochondrial membrane] → diglyceride (1-16:1, 2-16:1) [cytoplasm] | several | - | - | -
r_3350: inositolphosphotransferase (PI (1-18:0, 2-16:1) MIPC-A (C24)) | mannosylinositol phosphorylceramide A (C24) [Golgi] + 1-phosphatidyl-1D-myo-inositol (1-18:0, 2-16:1) [Golgi membrane] → inositol phosphomannosylinositol phosphoceramide A (C24) [Golgi] + diglyceride (1-18:0, 2-16:1) [Golgi membrane] | several | 2.-.-.- | Lachancea_fermentati@Seq_2241 | -
r_3791_REV: diglyceride (1-18:0, 2-16:1) transport, ER membrane-Golgi membrane (reversible) | diglyceride (1-18:0, 2-16:1) [Golgi membrane] → diglyceride (1-18:0, 2-16:1) [endoplasmic reticulum membrane] | several | - | - | -
r_3791: diglyceride (1-18:0, 2-16:1) transport, ER membrane-Golgi membrane | diglyceride (1-18:0, 2-16:1) [endoplasmic reticulum membrane] → diglyceride (1-18:0, 2-16:1) [Golgi membrane] | several | - | - | -
r_4092: diglyceride (1-18:0, 2-16:1) [endoplasmic reticulum membrane] SLIME rxn | diglyceride (1-18:0, 2-16:1) [endoplasmic reticulum membrane] → 0.59496 diglyceride backbone [endoplasmic reticulum membrane] + 0.254413 C16:1 chain [cytoplasm] + 0.284483 C18:0 chain [cytoplasm] | several | - | - | -
r_3556_REV: diglyceride (1-18:0, 2-16:1) transport, cytoplasm-ER membrane (reversible) | diglyceride (1-18:0, 2-16:1) [endoplasmic reticulum membrane] → diglyceride (1-18:0, 2-16:1) [cytoplasm] | several | - | - | -
r_3556: diglyceride (1-18:0, 2-16:1) transport, cytoplasm-ER membrane | diglyceride (1-18:0, 2-16:1) [cytoplasm] → diglyceride (1-18:0, 2-16:1) [endoplasmic reticulum membrane] | several | - | - | -
r_3590: diglyceride (1-18:0, 2-16:1) transport, cytoplasm-lipid particle | diglyceride (1-18:0, 2-16:1) [cytoplasm] → diglyceride (1-18:0, 2-16:1) [lipid particle] | several | - | - | -
r_3590_REV: diglyceride (1-18:0, 2-16:1) transport, cytoplasm-lipid particle (reversible) | diglyceride (1-18:0, 2-16:1) [lipid particle] → diglyceride (1-18:0, 2-16:1) [cytoplasm] | several | - | - | -
r_3642_REV: diglyceride (1-18:0, 2-16:1) transport, nucleus-cytoplasm (reversible) | diglyceride (1-18:0, 2-16:1) [cytoplasm] → diglyceride (1-18:0, 2-16:1) [nucleus] | several | - | - | -
r_3642: diglyceride (1-18:0, 2-16:1) transport, nucleus-cytoplasm | diglyceride (1-18:0, 2-16:1) [nucleus] → diglyceride (1-18:0, 2-16:1) [cytoplasm] | several | - | - | -
r_3674_REV: diglyceride (1-18:0, 2-16:1) transport, mitochondrial membrane-cytoplasm (reversible) | diglyceride (1-18:0, 2-16:1) [cytoplasm] → diglyceride (1-18:0, 2-16:1) [mitochondrial membrane] | several | - | - | -
r_3674: diglyceride (1-18:0, 2-16:1) transport, mitochondrial membrane-cytoplasm | diglyceride (1-18:0, 2-16:1) [mitochondrial membrane] → diglyceride (1-18:0, 2-16:1) [cytoplasm] | several | - | - | -
r_3351: inositolphosphotransferase (PI (1-18:1, 2-16:1) MIPC-A (C24)) | mannosylinositol phosphorylceramide A (C24) [Golgi] + 1-phosphatidyl-1D-myo-inositol (1-18:1, 2-16:1) [Golgi membrane] → inositol phosphomannosylinositol phosphoceramide A (C24) [Golgi] + diglyceride (1-18:1, 2-16:1) [Golgi membrane] | several | 2.-.-.- | Lachancea_fermentati@Seq_2241 | -
r_3792_REV: diglyceride (1-18:1, 2-16:1) transport, ER membrane-Golgi membrane (reversible) | diglyceride (1-18:1, 2-16:1) [Golgi membrane] → diglyceride (1-18:1, 2-16:1) [endoplasmic reticulum membrane] | several | - | - | -
r_3792: diglyceride (1-18:1, 2-16:1) transport, ER membrane-Golgi membrane | diglyceride (1-18:1, 2-16:1) [endoplasmic reticulum membrane] → diglyceride (1-18:1, 2-16:1) [Golgi membrane] | several | - | - | -
r_4094: diglyceride (1-18:1, 2-16:1) [endoplasmic reticulum membrane] SLIME rxn | diglyceride (1-18:1, 2-16:1) [endoplasmic reticulum membrane] → 0.592944 diglyceride backbone [endoplasmic reticulum membrane] + 0.254413 C16:1 chain [cytoplasm] + 0.282467 C18:1 chain [cytoplasm] | several | - | - | -
r_3557_REV: diglyceride (1-18:1, 2-16:1) transport, cytoplasm-ER membrane (reversible) | diglyceride (1-18:1, 2-16:1) [endoplasmic reticulum membrane] → diglyceride (1-18:1, 2-16:1) [cytoplasm] | several | - | - | -
r_3557: diglyceride (1-18:1, 2-16:1) transport, cytoplasm-ER membrane | diglyceride (1-18:1, 2-16:1) [cytoplasm] → diglyceride (1-18:1, 2-16:1) [endoplasmic reticulum membrane] | several | - | - | -
r_3591: diglyceride (1-18:1, 2-16:1) transport, cytoplasm-lipid particle | diglyceride (1-18:1, 2-16:1) [cytoplasm] → diglyceride (1-18:1, 2-16:1) [lipid particle] | several | - | - | -
r_3591_REV: diglyceride (1-18:1, 2-16:1) transport, cytoplasm-lipid particle (reversible) | diglyceride (1-18:1, 2-16:1) [lipid particle] → diglyceride (1-18:1, 2-16:1) [cytoplasm] | several | - | - | -
r_3643_REV: diglyceride (1-18:1, 2-16:1) transport, nucleus-cytoplasm (reversible) | diglyceride (1-18:1, 2-16:1) [cytoplasm] → diglyceride (1-18:1, 2-16:1) [nucleus] | several | - | - | -
r_3643: diglyceride (1-18:1, 2-16:1) transport, nucleus-cytoplasm | diglyceride (1-18:1, 2-16:1) [nucleus] → diglyceride (1-18:1, 2-16:1) [cytoplasm] | several | - | - | -
r_3675_REV: diglyceride (1-18:1, 2-16:1) transport, mitochondrial membrane-cytoplasm (reversible) | diglyceride (1-18:1, 2-16:1) [cytoplasm] → diglyceride (1-18:1, 2-16:1) [mitochondrial membrane] | several | - | - | -
r_3675: diglyceride (1-18:1, 2-16:1) transport, mitochondrial membrane-cytoplasm | diglyceride (1-18:1, 2-16:1) [mitochondrial membrane] → diglyceride (1-18:1, 2-16:1) [cytoplasm] | several | - | - | -
r_3352: inositolphosphotransferase (PI (1-16:0, 2-18:1) MIPC-A (C24)) | mannosylinositol phosphorylceramide A (C24) [Golgi] + 1-phosphatidyl-1D-myo-inositol (1-16:0, 2-18:1) [Golgi membrane] → inositol phosphomannosylinositol phosphoceramide A (C24) [Golgi] + diglyceride (1-16:0, 2-18:1) [Golgi membrane] | several | 2.-.-.- | Lachancea_fermentati@Seq_2241 | -
r_3793_REV: diglyceride (1-16:0, 2-18:1) transport, ER membrane-Golgi membrane (reversible) | diglyceride (1-16:0, 2-18:1) [Golgi membrane] → diglyceride (1-16:0, 2-18:1) [endoplasmic reticulum membrane] | several | - | - | -
r_3793: diglyceride (1-16:0, 2-18:1) transport, ER membrane-Golgi membrane | diglyceride (1-16:0, 2-18:1) [endoplasmic reticulum membrane] → diglyceride (1-16:0, 2-18:1) [Golgi membrane] | several | - | - | -
r_4089: diglyceride (1-16:0, 2-18:1) [endoplasmic reticulum membrane] SLIME rxn | diglyceride (1-16:0, 2-18:1) [endoplasmic reticulum membrane] → 0.59496 diglyceride backbone [endoplasmic reticulum membrane] + 0.256429 C16:0 chain [cytoplasm] + 0.282467 C18:1 chain [cytoplasm] | several | - | - | -
r_3558_REV: diglyceride (1-16:0, 2-18:1) transport, cytoplasm-ER membrane (reversible) | diglyceride (1-16:0, 2-18:1) [endoplasmic reticulum membrane] → diglyceride (1-16:0, 2-18:1) [cytoplasm] | several | - | - | -
r_3558: diglyceride (1-16:0, 2-18:1) transport, cytoplasm-ER membrane | diglyceride (1-16:0, 2-18:1) [cytoplasm] → diglyceride (1-16:0, 2-18:1) [endoplasmic reticulum membrane] | several | - | - | -
r_3592: diglyceride (1-16:0, 2-18:1) transport, cytoplasm-lipid particle | diglyceride (1-16:0, 2-18:1) [cytoplasm] → diglyceride (1-16:0, 2-18:1) [lipid particle] | several | - | - | -
r_3592_REV: diglyceride (1-16:0, 2-18:1) transport, cytoplasm-lipid particle (reversible) | diglyceride (1-16:0, 2-18:1) [lipid particle] → diglyceride (1-16:0, 2-18:1) [cytoplasm] | several | - | - | -
r_3644_REV: diglyceride (1-16:0, 2-18:1) transport, nucleus-cytoplasm (reversible) | diglyceride (1-16:0, 2-18:1) [cytoplasm] → diglyceride (1-16:0, 2-18:1) [nucleus] | several | - | - | -
r_3644: diglyceride (1-16:0, 2-18:1) transport, nucleus-cytoplasm | diglyceride (1-16:0, 2-18:1) [nucleus] → diglyceride (1-16:0, 2-18:1) [cytoplasm] | several | - | - | -
r_3676_REV: diglyceride (1-16:0, 2-18:1) transport, mitochondrial membrane-cytoplasm (reversible) | diglyceride (1-16:0, 2-18:1) [cytoplasm] → diglyceride (1-16:0, 2-18:1) [mitochondrial membrane] | several | - | - | -
r_3676: diglyceride (1-16:0, 2-18:1) transport, mitochondrial membrane-cytoplasm | diglyceride (1-16:0, 2-18:1) [mitochondrial membrane] → diglyceride (1-16:0, 2-18:1) [cytoplasm] | several | - | - | -
r_3353: inositolphosphotransferase (PI (1-16:1, 2-18:1) MIPC-A (C24)) | mannosylinositol phosphorylceramide A (C24) [Golgi] + 1-phosphatidyl-1D-myo-inositol (1-16:1, 2-18:1) [Golgi membrane] → inositol phosphomannosylinositol phosphoceramide A (C24) [Golgi] + diglyceride (1-16:1, 2-18:1) [Golgi membrane] | several | 2.-.-.- | Lachancea_fermentati@Seq_2241 | -
r_3794_REV: diglyceride (1-16:1, 2-18:1) transport, ER membrane-Golgi membrane (reversible) | diglyceride (1-16:1, 2-18:1) [Golgi membrane] → diglyceride (1-16:1, 2-18:1) [endoplasmic reticulum membrane] | several | - | - | -
r_3794: diglyceride (1-16:1, 2-18:1) transport, ER membrane-Golgi membrane | diglyceride (1-16:1, 2-18:1) [endoplasmic reticulum membrane] → diglyceride (1-16:1, 2-18:1) [Golgi membrane] | several | - | - | -
r_4091: diglyceride (1-16:1, 2-18:1) [endoplasmic reticulum membrane] SLIME rxn | diglyceride (1-16:1, 2-18:1) [endoplasmic reticulum membrane] → 0.592944 diglyceride backbone [endoplasmic reticulum membrane] + 0.254413 C16:1 chain [cytoplasm] + 0.282467 C18:1 chain [cytoplasm] | several | - | - | -
r_3559_REV: diglyceride (1-16:1, 2-18:1) transport, cytoplasm-ER membrane (reversible) | diglyceride (1-16:1, 2-18:1) [endoplasmic reticulum membrane] → diglyceride (1-16:1, 2-18:1) [cytoplasm] | several | - | - | -
r_3559: diglyceride (1-16:1, 2-18:1) transport, cytoplasm-ER membrane | diglyceride (1-16:1, 2-18:1) [cytoplasm] → diglyceride (1-16:1, 2-18:1) [endoplasmic reticulum membrane] | several | - | - | -
r_3593: diglyceride (1-16:1, 2-18:1) transport, cytoplasm-lipid particle | diglyceride (1-16:1, 2-18:1) [cytoplasm] → diglyceride (1-16:1, 2-18:1) [lipid particle] | several | - | - | -
r_3593_REV: diglyceride (1-16:1, 2-18:1) transport, cytoplasm-lipid particle (reversible) | diglyceride (1-16:1, 2-18:1) [lipid particle] → diglyceride (1-16:1, 2-18:1) [cytoplasm] | several | - | - | -
r_3645_REV: diglyceride (1-16:1, 2-18:1) transport, nucleus-cytoplasm (reversible) | diglyceride (1-16:1, 2-18:1) [cytoplasm] → diglyceride (1-16:1, 2-18:1) [nucleus] | several | - | - | -
r_3645: diglyceride (1-16:1, 2-18:1) transport, nucleus-cytoplasm | diglyceride (1-16:1, 2-18:1) [nucleus] → diglyceride (1-16:1, 2-18:1) [cytoplasm] | several | - | - | -
r_3677_REV: diglyceride (1-16:1, 2-18:1) transport, mitochondrial membrane-cytoplasm (reversible) | diglyceride (1-16:1, 2-18:1) [cytoplasm] → diglyceride (1-16:1, 2-18:1) [mitochondrial membrane] | several | - | - | -
r_3677: diglyceride (1-16:1, 2-18:1) transport, mitochondrial membrane-cytoplasm | diglyceride (1-16:1, 2-18:1) [mitochondrial membrane] → diglyceride (1-16:1, 2-18:1) [cytoplasm] | several | - | - | -
r_3354: inositolphosphotransferase (PI (1-18:0, 2-18:1) MIPC-A (C24)) | mannosylinositol phosphorylceramide A (C24) [Golgi] + 1-phosphatidyl-1D-myo-inositol (1-18:0, 2-18:1) [Golgi membrane] → inositol phosphomannosylinositol phosphoceramide A (C24) [Golgi] + diglyceride (1-18:0, 2-18:1) [Golgi membrane] | several | 2.-.-.- | Lachancea_fermentati@Seq_2241 | -
r_3795_REV: diglyceride (1-18:0, 2-18:1) transport, ER membrane-Golgi membrane (reversible) | diglyceride (1-18:0, 2-18:1) [Golgi membrane] → diglyceride (1-18:0, 2-18:1) [endoplasmic reticulum membrane] | several | - | - | -
r_3795: diglyceride (1-18:0, 2-18:1) transport, ER membrane-Golgi membrane | diglyceride (1-18:0, 2-18:1) [endoplasmic reticulum membrane] → diglyceride (1-18:0, 2-18:1) [Golgi membrane] | several | - | - | -
r_4093: diglyceride (1-18:0, 2-18:1) [endoplasmic reticulum membrane] SLIME rxn | diglyceride (1-18:0, 2-18:1) [endoplasmic reticulum membrane] → 0.623014 diglyceride backbone [endoplasmic reticulum membrane] + 0.284483 C18:0 chain [cytoplasm] + 0.282467 C18:1 chain [cytoplasm] | several | - | - | -
r_3560_REV: diglyceride (1-18:0, 2-18:1) transport, cytoplasm-ER membrane (reversible) | diglyceride (1-18:0, 2-18:1) [endoplasmic reticulum membrane] → diglyceride (1-18:0, 2-18:1) [cytoplasm] | several | - | - | -
r_3560: diglyceride (1-18:0, 2-18:1) transport, cytoplasm-ER membrane | diglyceride (1-18:0, 2-18:1) [cytoplasm] → diglyceride (1-18:0, 2-18:1) [endoplasmic reticulum membrane] | several | - | - | -
r_3594: diglyceride (1-18:0, 2-18:1) transport, cytoplasm-lipid particle | diglyceride (1-18:0, 2-18:1) [cytoplasm] → diglyceride (1-18:0, 2-18:1) [lipid particle] | several | - | - | -
r_3594_REV: diglyceride (1-18:0, 2-18:1) transport, cytoplasm-lipid particle (reversible) | diglyceride (1-18:0, 2-18:1) [lipid particle] → diglyceride (1-18:0, 2-18:1) [cytoplasm] | several | - | - | -
r_3646_REV: diglyceride (1-18:0, 2-18:1) transport, nucleus-cytoplasm (reversible) | diglyceride (1-18:0, 2-18:1) [cytoplasm] → diglyceride (1-18:0, 2-18:1) [nucleus] | several | - | - | -
r_3646: diglyceride (1-18:0, 2-18:1) transport, nucleus-cytoplasm | diglyceride (1-18:0, 2-18:1) [nucleus] → diglyceride (1-18:0, 2-18:1) [cytoplasm] | several | - | - | -
r_3355: inositolphosphotransferase (PI (1-18:1, 2-18:1) MIPC-A (C24)) | mannosylinositol phosphorylceramide A (C24) [Golgi] + 1-phosphatidyl-1D-myo-inositol (1-18:1, 2-18:1) [Golgi membrane] → inositol phosphomannosylinositol phosphoceramide A (C24) [Golgi] + diglyceride (1-18:1, 2-18:1) [Golgi membrane] | several | 2.-.-.- | Lachancea_fermentati@Seq_2241 | -
r_3796_REV: diglyceride (1-18:1, 2-18:1) transport, ER membrane-Golgi membrane (reversible) | diglyceride (1-18:1, 2-18:1) [Golgi membrane] → diglyceride (1-18:1, 2-18:1) [endoplasmic reticulum membrane] | several | - | - | -
r_3796: diglyceride (1-18:1, 2-18:1) transport, ER membrane-Golgi membrane | diglyceride (1-18:1, 2-18:1) [endoplasmic reticulum membrane] → diglyceride (1-18:1, 2-18:1) [Golgi membrane] | several | - | - | -
r_4095: diglyceride (1-18:1, 2-18:1) [endoplasmic reticulum membrane] SLIME rxn | diglyceride (1-18:1, 2-18:1) [endoplasmic reticulum membrane] → 0.620998 diglyceride backbone [endoplasmic reticulum membrane] + 0.564934 C18:1 chain [cytoplasm] | several | - | - | -
r_3561_REV: diglyceride (1-18:1, 2-18:1) transport, cytoplasm-ER membrane (reversible) | diglyceride (1-18:1, 2-18:1) [endoplasmic reticulum membrane] → diglyceride (1-18:1, 2-18:1) [cytoplasm] | several | - | - | -
r_3561: diglyceride (1-18:1, 2-18:1) transport, cytoplasm-ER membrane | diglyceride (1-18:1, 2-18:1) [cytoplasm] → diglyceride (1-18:1, 2-18:1) [endoplasmic reticulum membrane] | several | - | - | -
r_3595: diglyceride (1-18:1, 2-18:1) transport, cytoplasm-lipid particle | diglyceride (1-18:1, 2-18:1) [cytoplasm] → diglyceride (1-18:1, 2-18:1) [lipid particle] | several | - | - | -
r_3595_REV: diglyceride (1-18:1, 2-18:1) transport, cytoplasm-lipid particle (reversible) | diglyceride (1-18:1, 2-18:1) [lipid particle] → diglyceride (1-18:1, 2-18:1) [cytoplasm] | several | - | - | -
r_3647_REV: diglyceride (1-18:1, 2-18:1) transport, nucleus-cytoplasm (reversible) | diglyceride (1-18:1, 2-18:1) [cytoplasm] → diglyceride (1-18:1, 2-18:1) [nucleus] | several | - | - | -
r_3647: diglyceride (1-18:1, 2-18:1) transport, nucleus-cytoplasm | diglyceride (1-18:1, 2-18:1) [nucleus] → diglyceride (1-18:1, 2-18:1) [cytoplasm] | several | - | - | -
r_1513: mannosylinositol phosphorylceramide A (C24) [Golgi] SLIME rxn | mannosylinositol phosphorylceramide A (C24) [Golgi] → 1.05641 mannosylinositol phosphorylceramide backbone [Golgi] + 0.284483 C18:0 chain [cytoplasm] + 0.368644 C24:0 chain [cytoplasm] | several | - | - | -
r_4054: mannosylinositol phosphorylceramide transport | mannosylinositol phosphorylceramide backbone [Golgi] → mannosylinositol phosphorylceramide backbone [cytoplasm] | several | - | - | -
r_1937: MIPC transport | mannosylinositol phosphorylceramide A (C24) [Golgi] → mannosylinositol phosphorylceramide A (C24) [endoplasmic reticulum] | several | - | - | -
r_1937_REV: MIPC transport (reversible) | mannosylinositol phosphorylceramide A (C24) [endoplasmic reticulum] → mannosylinositol phosphorylceramide A (C24) [Golgi] | several | - | - | -
r_0748: MIPC synthase | GDP-alpha-D-mannose + inositol-P-ceramide A (C26) → GDP + mannosylinositol phosphorylceramide A (C26) | Golgi | 2.-.-.-, 2.4.-.- | A0A1G4MCF9_LACFM and A0A1G4MI43_LACFM | -
r_3356: inositolphosphotransferase (PI (1-16:0, 2-16:1) MIPC-A (C26)) | mannosylinositol phosphorylceramide A (C26) [Golgi] + 1-phosphatidyl-1D-myo-inositol (1-16:0, 2-16:1) [Golgi membrane] → inositol phosphomannosylinositol phosphoceramide A (C26) [Golgi] + diglyceride (1-16:0, 2-16:1) [Golgi membrane] | several | 2.-.-.- | Lachancea_fermentati@Seq_2241 | -
r_1480: inositol phosphomannosylinositol phosphoceramide A (C26) [Golgi] SLIME rxn | inositol phosphomannosylinositol phosphoceramide A (C26) [Golgi] → 1.32658 inositol phosphomannosylinositol phosphoceramide backbone [Golgi] + 0.284483 C18:0 chain [cytoplasm] + 0.396698 C26:0 chain [cytoplasm] | several | - | - | -
r_1925: M(IP)2C transport | inositol phosphomannosylinositol phosphoceramide A (C26) [Golgi] → inositol phosphomannosylinositol phosphoceramide A (C26) [endoplasmic reticulum] | several | - | - | -
r_1925_REV: M(IP)2C transport (reversible) | inositol phosphomannosylinositol phosphoceramide A (C26) [endoplasmic reticulum] → inositol phosphomannosylinositol phosphoceramide A (C26) [Golgi] | several | - | - | -
r_3357: inositolphosphotransferase (PI (1-16:1, 2-16:1) MIPC-A (C26)) | mannosylinositol phosphorylceramide A (C26) [Golgi] + 1-phosphatidyl-1D-myo-inositol (1-16:1, 2-16:1) [Golgi membrane] → inositol phosphomannosylinositol phosphoceramide A (C26) [Golgi] + diglyceride (1-16:1, 2-16:1) [Golgi membrane] | several | 2.-.-.- | Lachancea_fermentati@Seq_2241 | -
r_3358: inositolphosphotransferase (PI (1-18:0, 2-16:1) MIPC-A (C26)) | mannosylinositol phosphorylceramide A (C26) [Golgi] + 1-phosphatidyl-1D-myo-inositol (1-18:0, 2-16:1) [Golgi membrane] → inositol phosphomannosylinositol phosphoceramide A (C26) [Golgi] + diglyceride (1-18:0, 2-16:1) [Golgi membrane] | several | 2.-.-.- | Lachancea_fermentati@Seq_2241 | -
r_3359: inositolphosphotransferase (PI (1-18:1, 2-16:1) MIPC-A (C26)) | mannosylinositol phosphorylceramide A (C26) [Golgi] + 1-phosphatidyl-1D-myo-inositol (1-18:1, 2-16:1) [Golgi membrane] → inositol phosphomannosylinositol phosphoceramide A (C26) [Golgi] + diglyceride (1-18:1, 2-16:1) [Golgi membrane] | several | 2.-.-.- | Lachancea_fermentati@Seq_2241 | -
r_3360: inositolphosphotransferase (PI (1-16:0, 2-18:1) MIPC-A (C26)) | mannosylinositol phosphorylceramide A (C26) [Golgi] + 1-phosphatidyl-1D-myo-inositol (1-16:0, 2-18:1) [Golgi membrane] → inositol phosphomannosylinositol phosphoceramide A (C26) [Golgi] + diglyceride (1-16:0, 2-18:1) [Golgi membrane] | several | 2.-.-.- | Lachancea_fermentati@Seq_2241 | -
r_3361: inositolphosphotransferase (PI (1-16:1, 2-18:1) MIPC-A (C26)) | mannosylinositol phosphorylceramide A (C26) [Golgi] + 1-phosphatidyl-1D-myo-inositol (1-16:1, 2-18:1) [Golgi membrane] → inositol phosphomannosylinositol phosphoceramide A (C26) [Golgi] + diglyceride (1-16:1, 2-18:1) [Golgi membrane] | several | 2.-.-.- | Lachancea_fermentati@Seq_2241 | -
r_3362: inositolphosphotransferase (PI (1-18:0, 2-18:1) MIPC-A (C26)) | mannosylinositol phosphorylceramide A (C26) [Golgi] + 1-phosphatidyl-1D-myo-inositol (1-18:0, 2-18:1) [Golgi membrane] → inositol phosphomannosylinositol phosphoceramide A (C26) [Golgi] + diglyceride (1-18:0, 2-18:1) [Golgi membrane] | several | 2.-.-.- | Lachancea_fermentati@Seq_2241 | -
r_3363: inositolphosphotransferase (PI (1-18:1, 2-18:1) MIPC-A (C26)) | mannosylinositol phosphorylceramide A (C26) [Golgi] + 1-phosphatidyl-1D-myo-inositol (1-18:1, 2-18:1) [Golgi membrane] → inositol phosphomannosylinositol phosphoceramide A (C26) [Golgi] + diglyceride (1-18:1, 2-18:1) [Golgi membrane] | several | 2.-.-.- | Lachancea_fermentati@Seq_2241 | -
r_1514: mannosylinositol phosphorylceramide A (C26) [Golgi] SLIME rxn | mannosylinositol phosphorylceramide A (C26) [Golgi] → 1.08446 mannosylinositol phosphorylceramide backbone [Golgi] + 0.284483 C18:0 chain [cytoplasm] + 0.396698 C26:0 chain [cytoplasm] | several | - | - | -
r_1942: MIPC transport | mannosylinositol phosphorylceramide A (C26) [Golgi] → mannosylinositol phosphorylceramide A (C26) [endoplasmic reticulum] | several | - | - | -
r_1942_REV: MIPC transport (reversible) | mannosylinositol phosphorylceramide A (C26) [endoplasmic reticulum] → mannosylinositol phosphorylceramide A (C26) [Golgi] | several | - | - | -
r_0749: MIPC synthase | GDP-alpha-D-mannose + inositol-P-ceramide B' (C24) → GDP + mannosylinositol phosphorylceramide B' (C24) | Golgi | 2.-.-.-, 2.4.-.- | A0A1G4MCF9_LACFM and A0A1G4MI43_LACFM | -
r_3364: inositolphosphotransferase (PI (1-16:0, 2-16:1) MIPC-B' (C24)) | mannosylinositol phosphorylceramide B' (C24) [Golgi] + 1-phosphatidyl-1D-myo-inositol (1-16:0, 2-16:1) [Golgi membrane] → inositol phosphomannosylinositol phosphoceramide B' (C24) [Golgi] + diglyceride (1-16:0, 2-16:1) [Golgi membrane] | several | 2.-.-.- | Lachancea_fermentati@Seq_2241 | -
r_1481: inositol phosphomannosylinositol phosphoceramide B' (C24) [Golgi] SLIME rxn | inositol phosphomannosylinositol phosphoceramide B' (C24) [Golgi] → 1.31453 inositol phosphomannosylinositol phosphoceramide backbone [Golgi] + 0.284483 C18:0 chain [cytoplasm] + 0.368644 C24:0 chain [cytoplasm] | several | - | - | -
r_1922: M(IP)2C transport | inositol phosphomannosylinositol phosphoceramide B' (C24) [Golgi] → inositol phosphomannosylinositol phosphoceramide B' (C24) [endoplasmic reticulum] | several | - | - | -
r_1922_REV: M(IP)2C transport (reversible) | inositol phosphomannosylinositol phosphoceramide B' (C24) [endoplasmic reticulum] → inositol phosphomannosylinositol phosphoceramide B' (C24) [Golgi] | several | - | - | -
r_3365: inositolphosphotransferase (PI (1-16:1, 2-16:1) MIPC-B' (C24)) | mannosylinositol phosphorylceramide B' (C24) [Golgi] + 1-phosphatidyl-1D-myo-inositol (1-16:1, 2-16:1) [Golgi membrane] → inositol phosphomannosylinositol phosphoceramide B' (C24) [Golgi] + diglyceride (1-16:1, 2-16:1) [Golgi membrane] | several | 2.-.-.- | Lachancea_fermentati@Seq_2241 | -
r_3366: inositolphosphotransferase (PI (1-18:0, 2-16:1) MIPC-B' (C24)) | mannosylinositol phosphorylceramide B' (C24) [Golgi] + 1-phosphatidyl-1D-myo-inositol (1-18:0, 2-16:1) [Golgi membrane] → inositol phosphomannosylinositol phosphoceramide B' (C24) [Golgi] + diglyceride (1-18:0, 2-16:1) [Golgi membrane] | several | 2.-.-.- | Lachancea_fermentati@Seq_2241 | -
r_3367: inositolphosphotransferase (PI (1-18:1, 2-16:1) MIPC-B' (C24)) | mannosylinositol phosphorylceramide B' (C24) [Golgi] + 1-phosphatidyl-1D-myo-inositol (1-18:1, 2-16:1) [Golgi membrane] → inositol phosphomannosylinositol phosphoceramide B' (C24) [Golgi] + diglyceride (1-18:1, 2-16:1) [Golgi membrane] | several | 2.-.-.- | Lachancea_fermentati@Seq_2241 | -
r_3368: inositolphosphotransferase (PI (1-16:0, 2-18:1) MIPC-B' (C24)) | mannosylinositol phosphorylceramide B' (C24) [Golgi] + 1-phosphatidyl-1D-myo-inositol (1-16:0, 2-18:1) [Golgi membrane] → inositol phosphomannosylinositol phosphoceramide B' (C24) [Golgi] + diglyceride (1-16:0, 2-18:1) [Golgi membrane] | several | 2.-.-.- | Lachancea_fermentati@Seq_2241 | -
r_3369: inositolphosphotransferase (PI (1-16:1, 2-18:1) MIPC-B' (C24)) | mannosylinositol phosphorylceramide B' (C24) [Golgi] + 1-phosphatidyl-1D-myo-inositol (1-16:1, 2-18:1) [Golgi membrane] → inositol phosphomannosylinositol phosphoceramide B' (C24) [Golgi] + diglyceride (1-16:1, 2-18:1) [Golgi membrane] | several | 2.-.-.- | Lachancea_fermentati@Seq_2241 | -
r_3370: inositolphosphotransferase (PI (1-18:0, 2-18:1) MIPC-B' (C24)) | mannosylinositol phosphorylceramide B' (C24) [Golgi] + 1-phosphatidyl-1D-myo-inositol (1-18:0, 2-18:1) [Golgi membrane] → inositol phosphomannosylinositol phosphoceramide B' (C24) [Golgi] + diglyceride (1-18:0, 2-18:1) [Golgi membrane] | several | 2.-.-.- | Lachancea_fermentati@Seq_2241 | -
r_3371: inositolphosphotransferase (PI (1-18:1, 2-18:1) MIPC-B' (C24)) | mannosylinositol phosphorylceramide B' (C24) [Golgi] + 1-phosphatidyl-1D-myo-inositol (1-18:1, 2-18:1) [Golgi membrane] → inositol phosphomannosylinositol phosphoceramide B' (C24) [Golgi] + diglyceride (1-18:1, 2-18:1) [Golgi membrane] | several | 2.-.-.- | Lachancea_fermentati@Seq_2241 | -
r_1509: mannosylinositol phosphorylceramide B' (C24) [Golgi] SLIME rxn | mannosylinositol phosphorylceramide B' (C24) [Golgi] → 1.07241 mannosylinositol phosphorylceramide backbone [Golgi] + 0.284483 C18:0 chain [cytoplasm] + 0.368644 C24:0 chain [cytoplasm] | several | - | - | -
r_1939: MIPC transport | mannosylinositol phosphorylceramide B' (C24) [Golgi] → mannosylinositol phosphorylceramide B' (C24) [endoplasmic reticulum] | several | - | - | -
r_1939_REV: MIPC transport (reversible) | mannosylinositol phosphorylceramide B' (C24) [endoplasmic reticulum] → mannosylinositol phosphorylceramide B' (C24) [Golgi] | several | - | - | -
r_0750: MIPC synthase | GDP-alpha-D-mannose + inositol-P-ceramide B' (C26) → GDP + mannosylinositol phosphorylceramide B' (C26) | Golgi | 2.-.-.-, 2.4.-.- | A0A1G4MCF9_LACFM and A0A1G4MI43_LACFM | -
r_3372: inositolphosphotransferase (PI (1-16:0, 2-16:1) MIPC-B' (C26)) | mannosylinositol phosphorylceramide B' (C26) [Golgi] + 1-phosphatidyl-1D-myo-inositol (1-16:0, 2-16:1) [Golgi membrane] → inositol phosphomannosylinositol phosphoceramide B' (C26) [Golgi] + diglyceride (1-16:0, 2-16:1) [Golgi membrane] | several | 2.-.-.- | Lachancea_fermentati@Seq_2241 | -
r_1482: inositol phosphomannosylinositol phosphoceramide B' (C26) [Golgi] SLIME rxn | inositol phosphomannosylinositol phosphoceramide B' (C26) [Golgi] → 1.34258 inositol phosphomannosylinositol phosphoceramide backbone [Golgi] + 0.284483 C18:0 chain [cytoplasm] + 0.396698 C26:0 chain [cytoplasm] | several | - | - | -
r_1927: M(IP)2C transport | inositol phosphomannosylinositol phosphoceramide B' (C26) [Golgi] → inositol phosphomannosylinositol phosphoceramide B' (C26) [endoplasmic reticulum] | several | - | - | -
r_1927_REV: M(IP)2C transport (reversible) | inositol phosphomannosylinositol phosphoceramide B' (C26) [endoplasmic reticulum] → inositol phosphomannosylinositol phosphoceramide B' (C26) [Golgi] | several | - | - | -
r_3373: inositolphosphotransferase (PI (1-16:1, 2-16:1) MIPC-B' (C26)) | mannosylinositol phosphorylceramide B' (C26) [Golgi] + 1-phosphatidyl-1D-myo-inositol (1-16:1, 2-16:1) [Golgi membrane] → inositol phosphomannosylinositol phosphoceramide B' (C26) [Golgi] + diglyceride (1-16:1, 2-16:1) [Golgi membrane] | several | 2.-.-.- | Lachancea_fermentati@Seq_2241 | -
r_3374: inositolphosphotransferase (PI (1-18:0, 2-16:1) MIPC-B' (C26)) | mannosylinositol phosphorylceramide B' (C26) [Golgi] + 1-phosphatidyl-1D-myo-inositol (1-18:0, 2-16:1) [Golgi membrane] → inositol phosphomannosylinositol phosphoceramide B' (C26) [Golgi] + diglyceride (1-18:0, 2-16:1) [Golgi membrane] | several | 2.-.-.- | Lachancea_fermentati@Seq_2241 | -
r_3375: inositolphosphotransferase (PI (1-18:1, 2-16:1) MIPC-B' (C26)) | mannosylinositol phosphorylceramide B' (C26) [Golgi] + 1-phosphatidyl-1D-myo-inositol (1-18:1, 2-16:1) [Golgi membrane] → inositol phosphomannosylinositol phosphoceramide B' (C26) [Golgi] + diglyceride (1-18:1, 2-16:1) [Golgi membrane] | several | 2.-.-.- | Lachancea_fermentati@Seq_2241 | -
r_3376: inositolphosphotransferase (PI (1-16:0, 2-18:1) MIPC-B' (C26)) | mannosylinositol phosphorylceramide B' (C26) [Golgi] + 1-phosphatidyl-1D-myo-inositol (1-16:0, 2-18:1) [Golgi membrane] → inositol phosphomannosylinositol phosphoceramide B' (C26) [Golgi] + diglyceride (1-16:0, 2-18:1) [Golgi membrane] | several | 2.-.-.- | Lachancea_fermentati@Seq_2241 | -
r_3377: inositolphosphotransferase (PI (1-16:1, 2-18:1) MIPC-B' (C26)) | mannosylinositol phosphorylceramide B' (C26) [Golgi] + 1-phosphatidyl-1D-myo-inositol (1-16:1, 2-18:1) [Golgi membrane] → inositol phosphomannosylinositol phosphoceramide B' (C26) [Golgi] + diglyceride (1-16:1, 2-18:1) [Golgi membrane] | several | 2.-.-.- | Lachancea_fermentati@Seq_2241 | -
r_3378: inositolphosphotransferase (PI (1-18:0, 2-18:1) MIPC-B' (C26)) | mannosylinositol phosphorylceramide B' (C26) [Golgi] + 1-phosphatidyl-1D-myo-inositol (1-18:0, 2-18:1) [Golgi membrane] → inositol phosphomannosylinositol phosphoceramide B' (C26) [Golgi] + diglyceride (1-18:0, 2-18:1) [Golgi membrane] | several | 2.-.-.- | Lachancea_fermentati@Seq_2241 | -
r_3379: inositolphosphotransferase (PI (1-18:1, 2-18:1) MIPC-B' (C26)) | mannosylinositol phosphorylceramide B' (C26) [Golgi] + 1-phosphatidyl-1D-myo-inositol (1-18:1, 2-18:1) [Golgi membrane] → inositol phosphomannosylinositol phosphoceramide B' (C26) [Golgi] + diglyceride (1-18:1, 2-18:1) [Golgi membrane] | several | 2.-.-.- | Lachancea_fermentati@Seq_2241 | -
r_1510: mannosylinositol phosphorylceramide B' (C26) [Golgi] SLIME rxn | mannosylinositol phosphorylceramide B' (C26) [Golgi] → 1.10046 mannosylinositol phosphorylceramide backbone [Golgi] + 0.284483 C18:0 chain [cytoplasm] + 0.396698 C26:0 chain [cytoplasm] | several | - | - | -
r_1944: MIPC transport | mannosylinositol phosphorylceramide B' (C26) [Golgi] → mannosylinositol phosphorylceramide B' (C26) [endoplasmic reticulum] | several | - | - | -
r_1944_REV: MIPC transport (reversible) | mannosylinositol phosphorylceramide B' (C26) [endoplasmic reticulum] → mannosylinositol phosphorylceramide B' (C26) [Golgi] | several | - | - | -
r_0751: MIPC synthase | GDP-alpha-D-mannose + inositol-P-ceramide B (C24) → GDP + mannosylinositol phosphorylceramide B (C24) | Golgi | 2.-.-.-, 2.4.-.- | A0A1G4MCF9_LACFM and A0A1G4MI43_LACFM | -
r_3380: inositolphosphotransferase (PI (1-16:0, 2-16:1) MIPC-B (C24)) | mannosylinositol phosphorylceramide B (C24) [Golgi] + 1-phosphatidyl-1D-myo-inositol (1-16:0, 2-16:1) [Golgi membrane] → inositol phosphomannosylinositol phosphoceramide B (C24) [Golgi] + diglyceride (1-16:0, 2-16:1) [Golgi membrane] | several | 2.-.-.- | Lachancea_fermentati@Seq_2241 | -
r_1483: inositol phosphomannosylinositol phosphoceramide B (C24) [Golgi] SLIME rxn | inositol phosphomannosylinositol phosphoceramide B (C24) [Golgi] → 1.31453 inositol phosphomannosylinositol phosphoceramide backbone [Golgi] + 0.284483 C18:0 chain [cytoplasm] + 0.368644 C24:0 chain [cytoplasm] | several | - | - | -
r_1921: M(IP)2C transport | inositol phosphomannosylinositol phosphoceramide B (C24) [Golgi] → inositol phosphomannosylinositol phosphoceramide B (C24) [endoplasmic reticulum] | several | - | - | -
r_1921_REV: M(IP)2C transport (reversible) | inositol phosphomannosylinositol phosphoceramide B (C24) [endoplasmic reticulum] → inositol phosphomannosylinositol phosphoceramide B (C24) [Golgi] | several | - | - | -
r_3381: inositolphosphotransferase (PI (1-16:1, 2-16:1) MIPC-B (C24)) | mannosylinositol phosphorylceramide B (C24) [Golgi] + 1-phosphatidyl-1D-myo-inositol (1-16:1, 2-16:1) [Golgi membrane] → inositol phosphomannosylinositol phosphoceramide B (C24) [Golgi] + diglyceride (1-16:1, 2-16:1) [Golgi membrane] | several | 2.-.-.- | Lachancea_fermentati@Seq_2241 | -
r_3382: inositolphosphotransferase (PI (1-18:0, 2-16:1) MIPC-B (C24)) | mannosylinositol phosphorylceramide B (C24) [Golgi] + 1-phosphatidyl-1D-myo-inositol (1-18:0, 2-16:1) [Golgi membrane] → inositol phosphomannosylinositol phosphoceramide B (C24) [Golgi] + diglyceride (1-18:0, 2-16:1) [Golgi membrane] | several | 2.-.-.- | Lachancea_fermentati@Seq_2241 | -
r_3383: inositolphosphotransferase (PI (1-18:1, 2-16:1) MIPC-B (C24)) | mannosylinositol phosphorylceramide B (C24) [Golgi] + 1-phosphatidyl-1D-myo-inositol (1-18:1, 2-16:1) [Golgi membrane] → inositol phosphomannosylinositol phosphoceramide B (C24) [Golgi] + diglyceride (1-18:1, 2-16:1) [Golgi membrane] | several | 2.-.-.- | Lachancea_fermentati@Seq_2241 | -
r_3384: inositolphosphotransferase (PI (1-16:0, 2-18:1) MIPC-B (C24)) | mannosylinositol phosphorylceramide B (C24) [Golgi] + 1-phosphatidyl-1D-myo-inositol (1-16:0, 2-18:1) [Golgi membrane] → inositol phosphomannosylinositol phosphoceramide B (C24) [Golgi] + diglyceride (1-16:0, 2-18:1) [Golgi membrane] | several | 2.-.-.- | Lachancea_fermentati@Seq_2241 | -
r_3385: inositolphosphotransferase (PI (1-16:1, 2-18:1) MIPC-B (C24)) | mannosylinositol phosphorylceramide B (C24) [Golgi] + 1-phosphatidyl-1D-myo-inositol (1-16:1, 2-18:1) [Golgi membrane] → inositol phosphomannosylinositol phosphoceramide B (C24) [Golgi] + diglyceride (1-16:1, 2-18:1) [Golgi membrane] | several | 2.-.-.- | Lachancea_fermentati@Seq_2241 | -
r_3386: inositolphosphotransferase (PI (1-18:0, 2-18:1) MIPC-B (C24)) | mannosylinositol phosphorylceramide B (C24) [Golgi] + 1-phosphatidyl-1D-myo-inositol (1-18:0, 2-18:1) [Golgi membrane] → inositol phosphomannosylinositol phosphoceramide B (C24) [Golgi] + diglyceride (1-18:0, 2-18:1) [Golgi membrane] | several | 2.-.-.- | Lachancea_fermentati@Seq_2241 | -
r_3387: inositolphosphotransferase (PI (1-18:1, 2-18:1) MIPC-B (C24)) | mannosylinositol phosphorylceramide B (C24) [Golgi] + 1-phosphatidyl-1D-myo-inositol (1-18:1, 2-18:1) [Golgi membrane] → inositol phosphomannosylinositol phosphoceramide B (C24) [Golgi] + diglyceride (1-18:1, 2-18:1) [Golgi membrane] | several | 2.-.-.- | Lachancea_fermentati@Seq_2241 | -
r_1515: mannosylinositol phosphorylceramide B (C24) [Golgi] SLIME rxn | mannosylinositol phosphorylceramide B (C24) [Golgi] → 1.07241 mannosylinositol phosphorylceramide backbone [Golgi] + 0.284483 C18:0 chain [cytoplasm] + 0.368644 C24:0 chain [cytoplasm] | several | - | - | -
r_1938: MIPC transport | mannosylinositol phosphorylceramide B (C24) [Golgi] → mannosylinositol phosphorylceramide B (C24) [endoplasmic reticulum] | several | - | - | -
r_1938_REV: MIPC transport (reversible) | mannosylinositol phosphorylceramide B (C24) [endoplasmic reticulum] → mannosylinositol phosphorylceramide B (C24) [Golgi] | several | - | - | -
r_0752: MIPC synthase | GDP-alpha-D-mannose + inositol-P-ceramide B (C26) → GDP + mannosylinositol phosphorylceramide B (C26) | Golgi | 2.-.-.-, 2.4.-.- | A0A1G4MCF9_LACFM and A0A1G4MI43_LACFM | -
r_3388: inositolphosphotransferase (PI (1-16:0, 2-16:1) MIPC-B (C26)) | mannosylinositol phosphorylceramide B (C26) [Golgi] + 1-phosphatidyl-1D-myo-inositol (1-16:0, 2-16:1) [Golgi membrane] → inositol phosphomannosylinositol phosphoceramide B (C26) [Golgi] + diglyceride (1-16:0, 2-16:1) [Golgi membrane] | several | 2.-.-.- | Lachancea_fermentati@Seq_2241 | -
r_1484: inositol phosphomannosylinositol phosphoceramide B (C26) [Golgi] SLIME rxn | inositol phosphomannosylinositol phosphoceramide B (C26) [Golgi] → 1.34258 inositol phosphomannosylinositol phosphoceramide backbone [Golgi] + 0.284483 C18:0 chain [cytoplasm] + 0.396698 C26:0 chain [cytoplasm] | several | - | - | -
r_1926: M(IP)2C transport | inositol phosphomannosylinositol phosphoceramide B (C26) [Golgi] → inositol phosphomannosylinositol phosphoceramide B (C26) [endoplasmic reticulum] | several | - | - | -